Organism: Luteococcus japonicus LSP_Lj1. Proteins placed by automatic annotation (unreviewed entries).

Sub-pathway: sirohydrochlorin from precorrin-2
Step 1 of 1: precorrin-2 dehydrogenase (EC 1.3.1.76). Genes: FM114_12310 (A0A1R4K927)
  precorrin-2 + NAD(+) = sirohydrochlorin + NADH + 2 H(+) [RHEA:15613]

Pathway: siroheme biosynthesis (porphyrin-containing compound metabolism) in Luteococcus japonicus LSP_Lj1.
